Carbohydrate-active enzymes of one genome, by CAZy family (locus or protein name [GenBank protein]).
Glycoside Hydrolases (GH) in 55 proteins; GlycosylTransferases (GT) in 33 proteins; Carbohydrate Esterases (CE) in 1 proteins; Auxiliary Activitys (AA) in 1 proteins; Carbohydrate-Binding Modules (CBM) in 13 proteins

GH1
  GFB62_13080 [QPB55114.1]
  GFB62_06135 [QPB53828.1]
  GFB62_12610 [QPB55027.1]
  GFB62_14710 [QPB55410.1]
  GFB62_11650 [QPB54848.1]
  GFB62_11645 [QPB54847.1]
  GFB62_01865 [QPB53063.1]
  GFB62_15150 [QPB55494.1]
  GFB62_14715 [QPB55411.1]
  GFB62_03900 [QPB53437.1]
  GFB62_14640 [QPB55398.1]
GH2
  GFB62_14505 [QPB55373.1]
GH4
  GFB62_15125 [QPB55489.1]
  GFB62_15105 [QPB55485.1]
GH13
  GFB62_01185 (TreC) [QPB52932.1]
  GFB62_15140 [QPB55492.1]
  GFB62_13470 [QPB55180.1]
  GFB62_00850 [QPB52868.1]
  GFB62_00115 [QPB52732.1]
  GFB62_00825 [QPB52863.1]
  GFB62_00905 [QPB52878.1]
  GFB62_15205 [QPB55505.1]
  GFB62_00920 [QPB52881.1]
GH20
  GFB62_15225 [QPB55509.1]
GH25
  GFB62_04920 [QPB53627.1]
  GFB62_11800 [QPB55598.1]
  GFB62_07715 [QPB54130.1]
GH25+CBM50
  GFB62_05180 [QPB53675.1]
GH31
  GFB62_14745 [QPB55417.1]
GH32
  GFB62_00895 [QPB52876.1]
GH36
  GFB62_14515 [QPB55375.1]
  GFB62_00885 [QPB52874.1]
GH38
  GFB62_13545 [QPB55195.1]
  GFB62_15160 [QPB55496.1]
GH42
  GFB62_14440 [QPB55360.1]
GH65
  GFB62_14730 [QPB55414.1]
  GFB62_00860 [QPB52870.1]
  GFB62_07550 [QPB54101.1]
  GFB62_00130 [QPB52735.1]
GH73
  GFB62_04835 [QPB53610.1]
  GFB62_11095 [QPB54738.1]
GH78
  GFB62_14460 [QPB55364.1]
  GFB62_14450 [QPB55362.1]
GH85+CBM32
  GFB62_00865 [QPB52871.1]
GH92
  GFB62_15175 [QPB55499.1]
GH125
  GFB62_15165 [QPB55497.1]
GH170
  GFB62_14705 [QPB55409.1]
  GFB62_11600 [QPB54838.1]
  GFB62_14635 [QPB55397.1]
GHnc
  GFB62_05145 [QPB53668.1]
GT2
  GFB62_06665 [QPB53932.1]
  GFB62_07700 [QPB54128.1]
  GFB62_05285 [QPB53692.1]
  GFB62_09240 [QPB54416.1]
  GFB62_09060 [QPB54384.1]
  GFB62_05295 [QPB53693.1]
  GFB62_11375 [QPB54793.1]
  GFB62_11670 [QPB54852.1]
  GFB62_06245 [QPB53850.1]
  GFB62_07970 [QPB54177.1]
  GFB62_08925 [QPB54360.1]
  GFB62_05300 [QPB53694.1]
GT4
  GFB62_05755 [QPB55570.1]
  GFB62_05570 [QPB53744.1]
  GFB62_09075 [QPB54387.1]
  GFB62_10535 [QPB54637.1]
  GFB62_05575 [QPB53745.1]
  GFB62_05260 [QPB53690.1]
  GFB62_11145 [QPB54747.1]
  GFB62_11935 [QPB54898.1]
  GFB62_09070 [QPB54386.1]
  GFB62_05785 [QPB53769.1]
  GFB62_11940 [QPB54899.1]
  GFB62_05305 [QPB53695.1]
GT5
  GFB62_00105 (GlgA) [QPB52730.1]
GT26
  GFB62_02370 [QPB53152.1]
GT28
  GFB62_09465 (MurG) [QPB54457.1]
GT35
  GFB62_00110 (GlgP) [QPB52731.1]
GT51
  GFB62_06180 [QPB53837.1]
  GFB62_07650 [QPB54119.1]
GT119
  GFB62_09230 [QPB54414.1]
  GFB62_10275 [QPB54588.1]
GT125
  GFB62_05310 [QPB53696.1]
CE9
  GFB62_02360 (NagA) [QPB53150.1]
AA10
  GFB62_07420 [QPB54075.1]
CBM34+GH13
  GFB62_11555 [QPB54829.1]
CBM48+GH13
  GFB62_00090 (GlgB) [QPB52727.1]
CBM50
  GFB62_11945 [QPB54900.1]
  GFB62_11950 [QPB54901.1]
  GFB62_14230 [QPB55321.1]
  GFB62_08200 [QPB54222.1]
  GFB62_01355 [QPB52966.1]
CBM50+CBM50
  GFB62_09335 [QPB54432.1]
CBM50+GHnc
  GFB62_01350 [QPB52965.1]
  GFB62_12630 [QPB55031.1]
  GFB62_12625 [QPB55030.1]

Name of this entry: Lactiplantibacillus plantarum TK-P2A.